Type IVB secretion/DNA transfer system in Lapidilactobacillus dextrinicus LH506

Genome GCF_008831385.1 (Bacilli); 1 of 7 orthologous groups present.

- DotG, Type IVB secretion/DNA transfer system protein DotG/IcmE, contains pentapeptide repeats (COG1357): LH506_RS01520 (WP_057754165.1, 211 aa)
Not found in this genome: DotC (COG6034), DotD (COG6035), DotE (COG6036), DotF (COG6037), DotH (COG6038), DotN (COG6039)
